EMBL GEMs Sodalis praecaptivus HS1: Folate Metabolism
Organism: Sodalis praecaptivus HS1
9 reactions and 11 genes.
The model file names no subsystems; reactions are grouped by the subsystem or pathway that their identifiers have in BiGG, VMH, KEGG or MetaCyc, so a group may be only a fragment of its pathway.

reaction | equation | compartment | EC | gene rule | PMID
GCALDD: Glycolaldehyde dehydrogenase | Glycolaldehyde + H2O + NAD+ => Glycolate + 2 H+ + NADH | cytosol | 1.2.1.21 | WP_025421793.1 or WP_025423809.1 | -
FOMETRi: Aminomethyltransferase | 5-Formyltetrahydrofolate + H+ => H2O + 5,10-Methenyltetrahydrofolate | cytosol | 2.1.2.10 | WP_025420992.1 | -
MTHFC: Methenyltetrahydrofolate cyclohydrolase | H2O + 5,10-Methenyltetrahydrofolate <=> 10-Formyltetrahydrofolate + H+ | cytosol | 3.5.4.9 | WP_025423101.1 | -
FTHFD: Formyltetrahydrofolate deformylase | 10-Formyltetrahydrofolate + H2O => Formate + H+ + 5,6,7,8-Tetrahydrofolate | cytosol | 3.5.1.10 | WP_025422005.1 | -
GLYCL: Glycine Cleavage System | Glycine + NAD+ + 5,6,7,8-Tetrahydrofolate => CO2 + 5,10-Methylenetetrahydrofolate + NADH + Ammonium | cytosol | 2.1.2.10 | WP_025420998.1 and WP_025420999.1 and WP_025421000.1 and WP_025423453.1 | -
MTHFD: Methylenetetrahydrofolate dehydrogenase (NADP) | 5,10-Methylenetetrahydrofolate + NADP+ <=> 5,10-Methenyltetrahydrofolate + NADPH | cytosol | 1.5.1.5 | WP_025423101.1 | -
THFAT: Tetrahydrofolate aminomethyltransferase | H2O + 5,10-Methenyltetrahydrofolate => 5-Formyltetrahydrofolate + H+ | cytosol | 2.1.2.10 | WP_025421319.1 | -
MTHFR2: 5,10-methylenetetrahydrofolate reductase (NADH) | 2 H+ + 5,10-Methylenetetrahydrofolate + NADH => 5-Methyltetrahydrofolate + NAD+ | cytosol | 1.5.1.20 | WP_025424037.1 | -
MTHFR2_1: 5,10-methylenetetrahydrofolate reductase (NADH) | H+ + 5,10-Methylenetetrahydrofolate + NADH => 5-Methyltetrahydrofolate + NAD+ | cytosol | 1.5.1.20 | WP_025424037.1 | -

Genes: WP_025420992.1, WP_025422005.1, WP_025421793.1, WP_025423809.1, WP_025420998.1, WP_025420999.1, WP_025421000.1, WP_025423453.1, WP_025423101.1, WP_025424037.1, WP_025421319.1